One subsystem of EMBL GEMs Virgibacillus proomii V P, a genome-scale metabolic model of Virgibacillus proomii V P: 8 reactions and 8 genes.
The model file names no subsystems; reactions are grouped by the subsystem or pathway that their identifiers have in BiGG, VMH, KEGG or MetaCyc, so a group may be only a fragment of its pathway.

1. 4 hydroxyphenylacetate 3 monooxygenase FADH2, EC 1.14.14.9
   FADH2 + O2 + 4-Hydroxyphenylacetate → FAD + H2O + 3-4-Dihydroxyphenylacetate  (cytosol)
   Genes: WP_077320157.1

2. 3 4 dihydroxyphenylacetate 2 3 dioxygenase, EC 1.13.11.15
   O2 + 3-4-Dihydroxyphenylacetate → H+ + 2-Hydroxy-5-carboxymethylmuconate-Semialdehyde  (cytosol)

3. 4 carboxy 2 hydroxymuconate 6 semialdehyde dehydrogenase, EC 1.2.1.60
   H2O + NAD+ + 2-Hydroxy-5-carboxymethylmuconate-Semialdehyde → 2 H+ + NADH + 5-Carboxymethyl-2-hydroxymuconate  (cytosol)
   Genes: WP_077318417.1 or WP_077320159.1

4. 5 carboxymethyl 2 hydroxymuconate delta isomerase, EC 5.3.3.10
   5-Carboxymethyl-2-hydroxymuconate → 5-Carboxy-2-oxohept-3-enedioate  (cytosol)
   Genes: WP_077320164.1

5. 5 carboxy 2 oxohept 3 enedioate decarboxylation
   H+ + 5-Carboxy-2-oxohept-3-enedioate → CO2 + 2-Hydroxyhepta-2-4-dienedioate  (cytosol)
   Genes: WP_077320162.1

6. 2hh24dd hydratase
   H2O + 2-Hydroxyhepta-2-4-dienedioate → 4-Hydroxy-2-ketopimelate  (cytosol)
   Genes: WP_077317740.1

7. 4h2kpi Lyase, EC 4.1.2.52
   4-Hydroxy-2-ketopimelate → Pyruvate + Succinic semialdehyde  (cytosol)
   Genes: WP_077317742.1

8. 4 hydroxyphenylacetate 3 monooxygenase nadh, EC 1.14.14.9
   H+ + NADH + O2 + 4-Hydroxyphenylacetate → H2O + NAD+ + 3-4-Dihydroxyphenylacetate  (cytosol)
   Genes: WP_077320157.1 or WP_077320158.1 or (WP_077320157.1 and WP_077320158.1)

Genes: WP_077317740.1, WP_077317742.1, WP_077320157.1, WP_077318417.1, WP_077320159.1, WP_077320164.1, WP_077320158.1, WP_077320162.1

Subsystem: 4 hydroxyphenylacetate catabolism